RNA polymerase - Lacticaseibacillus zeae
KEGG pathway lze03020
Organism: Lacticaseibacillus zeae (Prokaryotes > Bacteria > Bacilli > Lacticaseibacillus)
Derived from the reference map by orthology, which does not show that the pathway is active here.
Class: Genetic Information Processing > Transcription

## Genes
- KG087_12115: DNA-directed RNA polymerase subunit beta [K03043; EC 2.7.7.6]
- rpoC (KG087_12110): DNA-directed RNA polymerase subunit beta' [K03046; EC 2.7.7.6]
- KG087_11910: DNA-directed RNA polymerase subunit alpha [K03040; EC 2.7.7.6]
- KG087_07755: DNA-directed RNA polymerase subunit omega [K03060; EC 2.7.7.6]
- KG087_12770: DNA-directed RNA polymerase subunit delta [K03048]
